Integrated stress response (ISR) signaling pathway - Dermatophilus congolensis
KEGG pathway dco04156
Organism: Dermatophilus congolensis (Prokaryotes > Bacteria > Actinomycetota > Dermatophilus)
Projected from a reference pathway through KEGG orthologs, so not all of it need apply to this organism.
Class: Cellular Processes > Cell growth and death

## Genes
  SAMEA4475696_1545: tRNA-Met [K14230]
  SAMEA4475696_1961: tRNA-Met [K14230]
  SAMEA4475696_2085: tRNA-Met [K14230]
  dnaK (SAMEA4475696_0029): Heat shock protein 70 [K04043]
  groL1 (SAMEA4475696_0705): chaperonin GroEL [K04077; EC 5.6.1.7]
  groL2 (SAMEA4475696_0915): chaperonin GroEL [K04077; EC 5.6.1.7]
